Cell cycle organisation > DNA replication > elongation > DNA polymerase delta complex > component POLD1
Quercus lobata, MapMan bin assignment (PLAZA 5.0)

Identifier: 13.2.3.2.1
Parent bin: Cell cycle organisation > DNA replication > elongation > DNA polymerase delta complex

Genes assigned to this bin (1):
- QL10p042354
